# K4D1Z5
Organism: Solanum lycopersicum

Ligands in cell-cell communication lists:
- GPA1 (Guanine nucleotide-binding protein alpha-1 subunit): listed by PlantPhoneDB; from orthologs
- HSC80 (Heat shock cognate protein 80): listed by PlantPhoneDB; from orthologs
- K4ASZ8: listed by PlantPhoneDB; from orthologs
- K4AVQ8: listed by PlantPhoneDB; from orthologs
- K4BA04: listed by PlantPhoneDB; from orthologs
- K4BEL1: listed by PlantPhoneDB; from orthologs
- K4BN76: listed by PlantPhoneDB; from orthologs
- K4BNY3: listed by PlantPhoneDB; from orthologs
- K4BUW7: listed by PlantPhoneDB; from orthologs
- K4BVN6: listed by PlantPhoneDB; from orthologs
- K4BW50: listed by PlantPhoneDB; from orthologs
- K4C3T2: listed by PlantPhoneDB; from orthologs
- K4C3T4: listed by PlantPhoneDB; from orthologs
- K4C591: listed by PlantPhoneDB; from orthologs
- K4CHI8: listed by PlantPhoneDB; from orthologs
- K4CKR2: listed by PlantPhoneDB; from orthologs
- K4CTP5: listed by PlantPhoneDB; from orthologs
- K4CWU8: listed by PlantPhoneDB; from orthologs
- K4CXH9: listed by PlantPhoneDB; from orthologs
- K4CXW2: listed by PlantPhoneDB; from orthologs
- K4DF65: listed by PlantPhoneDB; from orthologs
- K4DHR7: listed by PlantPhoneDB; from orthologs
- K4DHS4: listed by PlantPhoneDB; from orthologs
- LOC101265661: listed by PlantPhoneDB; from orthologs
- Q6UJX4: listed by PlantPhoneDB; from orthologs
- UBI3 (Ubiquitin-ribosomal protein eS31 fusion protein): listed by PlantPhoneDB; from orthologs